Organism: Arabidopsis thaliana
Source: MapMan bin assignment (PLAZA 5.0)

Lectin (2):
CNX1, AT5G07340

Lectin (3):
- CRT1a (calreticulin 1a)
- CRT1b (calreticulin 1b)
- CRT3 (calreticulin 3)

MapMan bin: Protein homeostasis > protein quality control > ER Quality Control (ERQC) machinery > calnexin/calreticulin chaperone system > CNX-CRT cycle
Identifier: 19.1.1.1.1
Parent bin: Protein homeostasis > protein quality control > ER Quality Control (ERQC) machinery > calnexin/calreticulin chaperone system
Child terms with annotated genes: Protein homeostasis > protein quality control > ER Quality Control (ERQC) machinery > calnexin/calreticulin chaperone system > CNX-CRT cycle > lectin chaperone (CNX) (2); Protein homeostasis > protein quality control > ER Quality Control (ERQC) machinery > calnexin/calreticulin chaperone system > CNX-CRT cycle > lectin chaperone (CRT) (3)
